Chromatin organisation > DNA methylation > RNA-directed DNA methylation (RdDM) pathway > endoribonuclease (DCL3)
Eucalyptus grandis, MapMan bin assignment (PLAZA 5.0)

Identifier: 12.5.1.8
Parent bin: Chromatin organisation > DNA methylation > RNA-directed DNA methylation (RdDM) pathway

Genes assigned to this bin (1):
- LOC104437940 (endoribonuclease Dicer homolog 3)
